CTP biosynthesis via salvage pathway in Atlantisia rogersi

Class: Pyrimidine metabolism. Proteins placed by automatic annotation (unreviewed entries).

Sub-pathway: CTP from cytidine
Step 1 of 3: uridine/cytidine kinase (EC 2.7.1.48). Genes: Uck1 (ATLROG_R03273, A0A7L3W9F5), Uckl1_0 (ATLROG_R01830, A0A7L3WH59), Uck2 (ATLROG_R04597, A0A7L3X4V6)
  uridine + ATP = UMP + ADP + H(+) [RHEA:16825]
  cytidine + ATP = CMP + ADP + H(+) [RHEA:24674]
Step 1 of 3: uridine/cytidine kinase (EC 2.7.1.48). Genes: Uckl1_1 (ATLROG_R08537, A0A7L3WUF6)
  cytidine + ATP = CMP + ADP + H(+) [RHEA:24674]
  uridine + ATP = UMP + ADP + H(+) [RHEA:16825]
